# Nucleocytoplasmic transport - Rattus norvegicus (rat)
KEGG pathway rno03013
Organism: Rattus norvegicus (rat) (Eukaryotes > Animals > Mammals > Rodents)
Genes are placed on KEGG's reference pathway by orthology. The organism may not use every step.
Class: Genetic Information Processing > Translation

The exchange of molecules between the nucleus and cytoplasm is mediated through nuclear pore complexes (NPCs) embedded in the nuclear envelope. The NPC is composed of highly conserved, distinct structural modules: the inner pore ring, the cytoplasmic and nuclear rings as well as the cytoplasmic filaments and the nuclear basket. Nuclear transport receptors (e.g. importins and exportins) mediate translocation of cargos through the NPC. Cargo proteins harbouring a nuclear export signal (NES) bind to exportins and Ran-GTP to form an export complex in the nucleoplasm. Nuclear export of bulk mRNA is provided by the non-karyopherin transport proteins TAP-p15 in a Ran-GTP-independent manner. Several EJC factors are known to function in mRNA export.

Interactions and regulation
- Key: -> activation, -| inhibition, => induced expression, =| repressed expression, --- binding, -+- dissociation, ..> indirect effect, -/- lost interaction, ... state change.
- 1700009N14Rikl/Rasl2-9/Ran --- Xpot
- 1700009N14Rikl/Rasl2-9/Ran --- Xpo5; Eef1a1/Eef1a2
- 1700009N14Rikl/Rasl2-9/Ran --- Xpo1; Phax; Ncbp1/Ncbp2
- Xpo1 --- Nup42; Nup88; Nup214
- Nup214 --- Nup88
- Nup42 --- Nxf3 group (Nxf3, Nxf2, Nxf7, Nxf1, Nxf5)
- Nxf3 group --- Nxt1/Nxt2; Thoc5; Alyref; Upf3b/Upf3a
- Alyref --- Ddx39b; Thoc5
- Upf3b/Upf3a --- Magoh/Magohb
- 1700009N14Rikl/Rasl2-9/Ran --- Nmd3
- Kpnb1 --- Snupn
- Pym1 --- Rbm8a
- Rbm8a --- Casc3; Magoh/Magohb; Eif4a3
- Eif4a3 --- Nxf3 group
- Nup153 --- Senp17/Senp18/Senp2
- Nup98 --- Rae1
- Rae1 --- Nxf3 group
- Sec13 --- Nup133; Nup98
- Nup37 --- Nup160; Nup85; Nup43; Nup133; Nup98; Nup107
- Ddx20 --- Gemin4; Smn1; Gemin8; Gemin5; Gemin2; Gemin7; Gemin6; Strap
- Eif3b group (Eif3b, Eif3a, Eif3f, Eif3c, Eif3g, Eif3e, Eif3h, Eif3d, Eif3i, Eif3j) --- Eif1/Eif1b/Eif1ax; Eif5; Eif2s3y group (Eif2s3y, Eif2s2, Eif2s3, Eif2s1)
- Eif2b4 group (Eif2b4, Eif2b3, Eif2b5, Eif2b1, Eif2b2) -> Eif2s3y group
- Sap18/Sap18-ps1 --- Pnn; Acin1; Rnps1; Alyref
- Thoc1 --- Thoc2; Thoc5; Thoc6; Thoc7
- Nup62 --- Nup58; Nup54
- Nup93 --- Nup205; Nup188
- Nup155 --- Nup35
- Seh1l --- Nup107; Nup98
- Ube2i --- Sumo1 group (Sumo1, Sumo3, Sumo4, Sumo2); Ranbp2
- Ranbp2 --- Rangap1
- Sumo1 group --- Ranbp2
- Cyfip1 --- Fmr1/Fxr2/Fxr1
- Cyfip1 -| Eif4e/Eif4e2/Eif4e1b (binding/association)
- Eif4g1/Eif4g3/Eif4g2 --- Eif4e/Eif4e2/Eif4e1b; Eif4a1/Eif4a2
- Eif4b -> Eif4a1/Eif4a2
- Pabpc1 group (Pabpc1, Pabpc2, Pabpc6, Pabpc4l, Pabpc1l, Pabpc4, Pabpc1l2a, Pabpc5) --- Paip1
- Paip1 --- Eif4a1/Eif4a2
- Upf1 --- Upf2
- Upf2 --- Upf3b/Upf3a

Genes
- Kpna2l1 (100359600): importin subunit alpha-1 [K15043]
- Eef1a1l1 (100360413): elongation factor 1-alpha 1-like [K03231]
- Seh1l (100911798): nucleoporin SEH1 [K14299]
- Eef1a1l2 (103691939): elongation factor 1-alpha 1-like [K03231]
- Sumo2l1 (108351070): small ubiquitin-related modifier 2-like [K12160]
- Nup88 (113929): nuclear pore complex protein Nup88 [K14318]
- Pom121 (113975): nuclear envelope pore membrane protein POM 121 [K14316]
- Ddx39b (114612): spliceosome RNA helicase Ddx39b [K12812; EC 5.6.2.7]
- Ipo13 (116458): importin-13 [K25202]
- Nup107 (116555): nuclear pore complex protein Nup107 [K14301]
- Nup155 (117021): nuclear pore complex protein Nup155 [K14312]
- 120095693: small ubiquitin-related modifier 2-like [K12160]
- 120102380: small ubiquitin-related modifier 1-like [K12160]
- Eef1a1 (171361): elongation factor 1-alpha 1 [K03231]
- Nup58 (245922): nucleoporin p58/p45 [K14307]
- Eef1a2 (24799): elongation factor 1-alpha 2 [K03231]
- Kpnb1 (24917): importin subunit beta-1 [K14293]
- Nup153 (25281): nuclear pore complex protein Nup153 [K14296]
- Nup50 (25497): nuclear pore complex protein Nup50 [K14295]
- Ube2i (25573): SUMO-conjugating enzyme UBC9 [K10577]
- Casc3 (259170): protein CASC3 [K14323]
- Phax (286917): phosphorylated adapter RNA export protein [K14291]
- Rnps1 (287113): RNA-binding protein with serine-rich domain 1 [K14325]
- Nup85 (287830): nuclear pore complex protein Nup85 [K14304]
- Kpna1 (288064): importin subunit alpha-5 [K23940]
- Ipo4 (290228): importin-4 [K20221]
- Xpo4 (290280): exportin-4 [K25203]
- Sap18 (290284): histone deacetylase complex subunit SAP18 [K14324]
- Thoc3 (290519): THO complex subunit 3 [K12880]
- Thoc1 (291797): THO complex subunit 1 [K12878]
- Nup93 (291874): nuclear pore complex protein Nup93 [K14309]
- Ddx19a (292022): ATP-dependent RNA helicase DDX19A [K18655; EC 5.6.2.7]
- Nup133 (292085): nuclear pore complex protein Nup133 isoform X1 [K14300]
- Xpo6 (293476): exportin-6 [K25204]
- Kpna5 (294392): importin subunit alpha-6 [K15042]
- Ranbp2 (294429): E3 SUMO-protein ligase RanBP2 [K12172; EC 2.3.2.-]
- Rbm8a (295284): RNA-binding protein 8A [K12876]
- Nup35 (295692): nucleoporin NUP35 [K14313]
- Nxt1 (296219): NTF2-related export protein 1 [K14285]
- Nup214 (296634): nuclear pore complex protein Nup214 [K14317]
- Tnpo3 (296954): transportin-3 [K15436]
- Sec13 (297522): protein SEC13 homolog [K14004]
- Ncbp1 (298075): nuclear cap-binding protein subunit 1 [K12882]
- Magoh (298385): protein mago nashi homolog [K12877]
- Nup37 (299706): nucleoporin Nup37 [K14302]
- Aaas (300259): aladin [K14320]
- Sumo1 (301442): small ubiquitin-related modifier 1 [K12160]
- Nxf3 (302591): nuclear RNA export factor 3 [K14284]
- Da2-19 (302729): THO complex subunit 1 [K12878]
- Ranbp17 (303029): ran-binding protein 17 [K24115]
- Tnpo2 (304670): transportin-2 [K18727]
- Ipo9 (304817): importin-9 [K20224]
- Tpr (304862): nucleoprotein TPR [K09291]
- Thoc7 (305714): THO complex subunit 7 homolog isoform 1 [K13176]
- Acin1 (305884): apoptotic chromatin condensation inducer in the nucleus [K12875]
- Ipo5 (306182): importin-5 isoform X1 [K20222]
- Nxf2 (308653): nuclear RNA export factor 2 isoform X1 [K14284]
- Ipo7 (308939): importin-7 [K20223]
- Tnpo1 (309126): transportin-1 [K18752]
- Ipo11 (310056): LOW QUALITY PROTEIN: importin-11 [K25201]
- Nmd3 (310512): 60S ribosomal export protein NMD3 [K07562]
- Nup160 (311182): nuclear pore complex protein Nup160 [K14303]
- 1700009N14Rikl (313163): uncharacterized protein LOC313163 [K07936]
- Thoc2 (313308): THO complex subunit 2 [K12879]
- Upf3b (313449): regulator of nonsense transcripts 3B [K14328]
- Srrm1 (313620): serine/arginine repetitive matrix protein 1 [K13171]
- Xpot (314879): exportin-T [K14288]
- Nxt2 (315352): NTF2-related export protein 2 [K14285]
- Snupn (316108): snurportin-1 [K13151]
- Ahctf1 (360886): protein ELYS [K25129]
- Thoc5 (360972): THO complex subunit 5 homolog [K13174]
- Kpna3 (361055): importin subunit alpha-4 [K23583]
- Xpo7 (361070): exportin-7 [K18460]
- Upf3a (361176): regulator of nonsense transcripts 3A [K14328]
- Upf2 (361271): regulator of nonsense transcripts 2 [K14327]
- Kpna4 (361959): importin subunit alpha-3 [K23583]
- Gle1 (362098): nucleoporin GLE1 [K18723]
- Cse1l (362273): exportin-2 [K18423]
- Rae1 (362281): mRNA export factor [K14298]
- Nup205 (362335): nuclear pore complex protein Nup205 [K14310]
- Ndc1 (362557): nucleoporin NDC1 [K14315]
- Kpna6 (362607): importin subunit alpha-7 [K15042]
- Rangap1 (362965): ran GTPase-activating protein 1 [K14319]
- Xpo5 (363194): exportin-5 [K14289]
- Nup210l (365844): nuclear pore membrane glycoprotein 210-like [K14314]
- Nup188 (366016): nucleoporin NUP188 isoform X1 [K14311]
- Pym1 (366790): partner of Y14 and mago [K14294]
- Pnn (368070): pinin [K13114]
- Senp17 (408216): Sumo1/sentrin/SMT3 specific peptidase 17 [K03345; EC 3.4.22.68]
- Senp18 (408222): Sumo1/sentrin/SMT3 specific peptidase 18 [K03345; EC 3.4.22.68]
- Sumo3 (499417): small ubiquitin-related modifier 3 [K12160]
- Nup42 (499974): nucleoporin-like protein 2 [K14321]
- Gle1l1 (500697): nucleoporin GLE1-like [K18723]
- Nxf7 (501621): nuclear RNA export factor 7 [K14284]
- Pom121l2 (502128): POM121-like protein 2 isoform 1 [K14316]
- Nup54 (53372): nuclear pore complex protein Nup54 [K14308]
- Nup210 (58958): nuclear pore membrane glycoprotein 210 precursor [K14314]
- Nxf1 (59087): nuclear RNA export factor 1 [K14284]
- Tmem33 (59303): transmembrane protein 33 isoform 1 [K20724]
- Nup62 (65274): nuclear pore glycoprotein p62 [K14306]
- Thoc2l (679894): similar to THO complex subunit 2 (Tho2) [K12879]
- Nup43 (683983): nucleoporin Nup43 [K14305]
- Upf1 (684558): regulator of nonsense transcripts 1 isoform X1 [K14326; EC 5.6.2.5, 5.6.2.3]
- Ipo8 (686774): importin-8 isoform X1 [K18755]
- Eif4a3 (688288): eukaryotic initiation factor 4A-III [K13025; EC 5.6.2.7]
- Rnps1l1 (688526): RNA-binding protein with serine-rich domain 1-like [K14325]
- Ncbp2 (689116): nuclear cap-binding protein subunit 2 [K12883]
- Sumo2 (690244): small ubiquitin-related modifier 2 [K12160]
- Magohb (690303): protein mago nashi homolog 2 [K12877]
- Kpna7 (690504): importin subunit alpha-8 [K15043]
- Alyref (690585): THO complex subunit 4 [K12881]
- Ddx19b (690693): ATP-dependent RNA helicase DDX19B [K18655; EC 5.6.2.7]
- Rasl2-9 (751812): GTP-binding nuclear protein Ran, testis-specific isoform [K07936]
- Senp2 (78973): sentrin-specific protease 2 [K03345; EC 3.4.22.68]
- Thoc6 (79227): THO complex subunit 6 homolog [K13175]
- Nup98 (81738): nuclear pore complex protein Nup98-Nup96 proprotein [K14297]
- Ran (84509): GTP-binding nuclear protein Ran [K07936]
- Kpna2 (85245): importin subunit alpha-1 [K15043]
- Xpo1 (85252): exportin-1 [K14290]

Related pathways
- mRNA surveillance pathway

References
- Tran EJ and Wente SR. Dynamic nuclear pore complexes: life on the edge. Cell 125:1041-53 (2006) doi:10.1016/j.cell.2006.05.027
- Rodriguez MS et al. Nuclear export of RNA. Biol Cell 96:639-55 (2004) doi:10.1016/j.biolcel.2004.04.014
- Palancade B and Doye V. Sumoylating and desumoylating enzymes at nuclear pores: underpinning their unexpected duties? Trends Cell Biol 18:174-83 (2008) doi:10.1016/j.tcb.2008.02.001
- Reed R and Cheng H. TREX, SR proteins and export of mRNA. Curr Opin Cell Biol 17:269-73 (2005) doi:10.1016/j.ceb.2005.04.011
- Tange TO et al. Biochemical analysis of the EJC reveals two new factors and a stable tetrameric protein core. RNA 11:1869-83 (2005) doi:10.1261/rna.2155905
- Beck M et al. Alterations of the nuclear transport system in hepatocellular carcinoma - New basis for therapeutic strategies. J Hepatol 67:1051-1061 (2017) doi:10.1016/j.jhep.2017.06.021
